Organism: Cucumis melo
Source: PlantRegMap
Method: promoter scan with the factor's binding motif, no further support

Genes with the motif in their promoter (583):
MELO3C003164, MELO3C026496, MELO3C010599, MELO3C004871, MELO3C007663, MELO3C009965, MELO3C021553, MELO3C018608, MELO3C012522, MELO3C011336, MELO3C026246, MELO3C018409, MELO3C008856, MELO3C016163, MELO3C012749, MELO3C012754, MELO3C003357, MELO3C009945, MELO3C012609, MELO3C005096, MELO3C011052, MELO3C019761, MELO3C013517, MELO3C006803, MELO3C016262,
MELO3C013291, MELO3C022541, MELO3C022729, MELO3C014028, MELO3C022228, MELO3C000248, MELO3C005876, MELO3C014859, MELO3C005602, MELO3C014700, MELO3C018231, MELO3C004954, MELO3C001388, MELO3C021896, MELO3C006131, MELO3C000040, MELO3C011123, MELO3C005987, MELO3C018004, MELO3C013964, MELO3C017015, MELO3C019689, MELO3C004797, MELO3C024156, MELO3C006430,
MELO3C021811, MELO3C004706, MELO3C021872, MELO3C011177, MELO3C021075, MELO3C012488, MELO3C012112, MELO3C021536, MELO3C003964, MELO3C007616, MELO3C018002, MELO3C000137, MELO3C027014, MELO3C011776, MELO3C023142, MELO3C007407, MELO3C002606, MELO3C005257, MELO3C020371, MELO3C027152, MELO3C020458, MELO3C000062, MELO3C010642, MELO3C016987, MELO3C019618,
MELO3C008470, MELO3C011571, MELO3C006300, MELO3C023230, MELO3C012723, MELO3C015299, MELO3C003111, MELO3C007887, MELO3C006444, MELO3C013446, MELO3C018122, MELO3C011067, MELO3C024337, MELO3C003733, MELO3C011906, MELO3C019877, MELO3C016222, MELO3C024279, MELO3C014933, MELO3C010084, MELO3C025113, MELO3C004452, MELO3C015685, MELO3C006615, MELO3C011235,
MELO3C016641, MELO3C007103, MELO3C005570, MELO3C025813, MELO3C014300, MELO3C004229, MELO3C002820, MELO3C003643, MELO3C007100, MELO3C025681, MELO3C004613, MELO3C007770, MELO3C021788, MELO3C014020, MELO3C003888, MELO3C023915, MELO3C022059, MELO3C024308, MELO3C004271, MELO3C006392, MELO3C002244, MELO3C012051, MELO3C004534, MELO3C004681, MELO3C023566,
MELO3C017298, MELO3C014100, MELO3C021951, MELO3C026696, MELO3C018206, MELO3C007369, MELO3C013736, MELO3C015931, MELO3C023847, MELO3C025437, MELO3C016366, MELO3C010577, MELO3C007368, MELO3C020618, MELO3C025766, MELO3C024525, MELO3C010645, MELO3C017547, MELO3C026732, MELO3C020924, MELO3C024067, MELO3C022257, MELO3C017545, MELO3C021881, MELO3C014906,
MELO3C026138, MELO3C008532, MELO3C003788, MELO3C027296, MELO3C006972, MELO3C004530, MELO3C009927, MELO3C007860, MELO3C016873, MELO3C021511, MELO3C003208, MELO3C014076, MELO3C027028, MELO3C005986, MELO3C011095, MELO3C019755, MELO3C022760, MELO3C016049, MELO3C018710, MELO3C021513, MELO3C006396, MELO3C015318, MELO3C025971, MELO3C015443, MELO3C009946,
MELO3C010649, MELO3C015034, MELO3C016256, MELO3C009232, MELO3C017930, MELO3C006941, MELO3C026683, MELO3C019269, MELO3C018380, MELO3C021001, MELO3C024259, MELO3C011172, MELO3C010699, MELO3C021737, MELO3C021760, MELO3C023577, MELO3C021923, MELO3C017235, MELO3C025775, MELO3C005541, MELO3C021796, MELO3C025055, MELO3C027138, MELO3C026274, MELO3C010112,
MELO3C000186, MELO3C021629, MELO3C007660, MELO3C012203, MELO3C024992, MELO3C017606, MELO3C008238, MELO3C008258, MELO3C023315, MELO3C026678, MELO3C018674, MELO3C000119, MELO3C013767, MELO3C003565, MELO3C015059, MELO3C017282, MELO3C016680, MELO3C025669, MELO3C012244, MELO3C020518, MELO3C021268, MELO3C023024, MELO3C014848, MELO3C006182, MELO3C018270,
MELO3C027073, MELO3C009215, MELO3C019912, MELO3C022791, MELO3C015277, MELO3C008887, MELO3C006353, MELO3C003847, MELO3C009739, MELO3C012066, MELO3C017785, MELO3C006792, MELO3C010696, MELO3C004408, MELO3C011732, MELO3C009721, MELO3C009006, MELO3C004010, MELO3C002320, MELO3C008795, MELO3C013273, MELO3C017280, MELO3C002770, MELO3C002200, MELO3C007942,
MELO3C022566, MELO3C017700, MELO3C011708, MELO3C008451, MELO3C013308, MELO3C016139, MELO3C003784, MELO3C008624, MELO3C005701, MELO3C016146, MELO3C016763, MELO3C000686, MELO3C020624, MELO3C024440, MELO3C021111, MELO3C013306, MELO3C002242, MELO3C021188, MELO3C019166, MELO3C012163, MELO3C007489, MELO3C012906, MELO3C016637, MELO3C007467, MELO3C009245,
MELO3C009170, MELO3C022860, MELO3C015833, MELO3C014968, MELO3C018964, MELO3C006238, MELO3C004032, MELO3C022694, MELO3C024965, MELO3C022933, MELO3C016532, MELO3C024498, MELO3C006088, MELO3C020138, MELO3C014548, MELO3C008509, MELO3C027386, MELO3C000210, MELO3C015416, MELO3C003909, MELO3C017155, MELO3C016739, MELO3C026673, MELO3C006069, MELO3C006485,
MELO3C011630, MELO3C013570, MELO3C011054, MELO3C013738, MELO3C008422, MELO3C025179, MELO3C008393, MELO3C003355, MELO3C018793, MELO3C016627, MELO3C002086, MELO3C017743, MELO3C018735, MELO3C020612, MELO3C003944, MELO3C013383, MELO3C025521, MELO3C015151, MELO3C020329, MELO3C011988, MELO3C016462, MELO3C011457, MELO3C010219, MELO3C017623, MELO3C025840,
MELO3C016260, MELO3C003766, MELO3C018553, MELO3C022692, MELO3C023916, MELO3C004237, MELO3C009989, MELO3C014232, MELO3C008798, MELO3C012589, MELO3C010496, MELO3C006820, MELO3C004644, MELO3C026333, MELO3C025012, MELO3C012109, MELO3C004736, MELO3C023618, MELO3C020078, MELO3C019771, MELO3C008060, MELO3C002083, MELO3C002084, MELO3C007815, MELO3C014501,
MELO3C021733, MELO3C017493, MELO3C010258, MELO3C019977, MELO3C018677, MELO3C017882, MELO3C007328, MELO3C006557, MELO3C009271, MELO3C011659, MELO3C016207, MELO3C015571, MELO3C017118, MELO3C012254, MELO3C003280, MELO3C024576, MELO3C008313, MELO3C004314, MELO3C009092, MELO3C024856, MELO3C009408, MELO3C019434, MELO3C002238, MELO3C010342, MELO3C025360,
MELO3C009228, MELO3C015679, MELO3C005941, MELO3C022796, MELO3C003724, MELO3C006795, MELO3C002470, MELO3C002187, MELO3C018505, MELO3C010691, MELO3C004029, MELO3C017179, MELO3C014233, MELO3C017130, MELO3C011653, MELO3C007057, MELO3C015639, MELO3C025326, MELO3C021597, MELO3C021412, MELO3C024316, MELO3C010793, MELO3C027087, MELO3C006948, MELO3C015744,
MELO3C007653, MELO3C004217, MELO3C011479, MELO3C017590, MELO3C025751, MELO3C021150, MELO3C012996, MELO3C002243, MELO3C009655, MELO3C015346, MELO3C005409, MELO3C011527, MELO3C012769, MELO3C018480, MELO3C007452, MELO3C005104, MELO3C025139, MELO3C013186, MELO3C023446, MELO3C016099, MELO3C012941, MELO3C013490, MELO3C016673, MELO3C004484, MELO3C005410,
MELO3C019319, MELO3C011229, MELO3C007773, MELO3C007376, MELO3C006679, MELO3C005566, MELO3C011182, MELO3C020386, MELO3C010190, MELO3C016642, MELO3C016805, MELO3C020166, MELO3C023810, MELO3C014391, MELO3C009550, MELO3C004695, MELO3C003295, MELO3C014943, MELO3C017659, MELO3C008757, MELO3C025803, MELO3C011939, MELO3C007329, MELO3C023464, MELO3C004219,
MELO3C022723, MELO3C016691, MELO3C021168, MELO3C006808, MELO3C026514, MELO3C021214, MELO3C003140, MELO3C014543, MELO3C007360, MELO3C019124, MELO3C007885, MELO3C007800, MELO3C010233, MELO3C014117, MELO3C005480, MELO3C014797, MELO3C021019, MELO3C013501, MELO3C025517, MELO3C022563, MELO3C006032, MELO3C011713, MELO3C018121, MELO3C010177, MELO3C020257,
MELO3C021160, MELO3C005263, MELO3C002694, MELO3C008473, MELO3C027416, MELO3C010923, MELO3C014723, MELO3C002247, MELO3C002843, MELO3C010067, MELO3C007675, MELO3C026503, MELO3C007209, MELO3C026171, MELO3C004040, MELO3C002126, MELO3C012062, MELO3C023434, MELO3C024635, MELO3C022273, MELO3C018407, MELO3C023314, MELO3C003409, MELO3C018131, MELO3C025921,
MELO3C003061, MELO3C019888, MELO3C005338, MELO3C004379, MELO3C000605, MELO3C022975, MELO3C018134, MELO3C026016, MELO3C023542, MELO3C020695, MELO3C008573, MELO3C009865, MELO3C008476, MELO3C011106, MELO3C020564, MELO3C002862, MELO3C023096, MELO3C007922, MELO3C004324, MELO3C011079, MELO3C022961, MELO3C005186, MELO3C026704, MELO3C022245, MELO3C000826,
MELO3C026552, MELO3C007056, MELO3C013292, MELO3C018785, MELO3C023625, MELO3C018749, MELO3C025735, MELO3C002154, MELO3C013177, MELO3C011511, MELO3C020011, MELO3C019333, MELO3C000744, MELO3C004321, MELO3C009265, MELO3C016320, MELO3C021141, MELO3C026404, MELO3C020895, MELO3C026741, MELO3C014118, MELO3C007233, MELO3C005636, MELO3C022120, MELO3C021453,
MELO3C003190, MELO3C006105, MELO3C007507, MELO3C025898, MELO3C010377, MELO3C010090, MELO3C024499, MELO3C023424, MELO3C005762, MELO3C010372, MELO3C025232, MELO3C020090, MELO3C003316, MELO3C003759, MELO3C019677, MELO3C013300, MELO3C026979, MELO3C016736, MELO3C016012, MELO3C011064, MELO3C004320, MELO3C000924, MELO3C006389, MELO3C003783, MELO3C018150,
MELO3C010860, MELO3C024030, MELO3C004744, MELO3C002511, MELO3C022734, MELO3C023092, MELO3C006638, MELO3C026050

Regulon: MELO3C003229 targets
